Organism: Mannheimia varigena USDA-ARS-USMARC-1296. Proteins placed by automatic annotation (unreviewed entries).

Sub-pathway: formate from pyruvate
Step 1 of 1: formate C-acetyltransferase (EC 2.3.1.54). Genes: X808_4860 (W0Q7Z1)
  formate + acetyl-CoA = pyruvate + CoA [RHEA:11844]

Pathway: pyruvate fermentation (fermentation) in Mannheimia varigena USDA-ARS-USMARC-1296.
